Siroheme biosynthesis in Melaminivora suipulveris

Class: Porphyrin-containing compound metabolism. Proteins placed by automatic annotation (unreviewed entries).

Other members. Genes: cobA (C6568_02255, A0A2R3Q8W7)
